MapMan bin: Carbohydrate metabolism > nucleotide sugar biosynthesis > UDP-N-acetylglucosamine biosynthesis > de novo biosynthesis
Species: Oryza alta
Database: MapMan bin assignment (PLAZA 5.0)
Identifier: 3.13.9.1
Parent bin: Carbohydrate metabolism > nucleotide sugar biosynthesis > UDP-N-acetylglucosamine biosynthesis
Child terms with annotated genes: Carbohydrate metabolism > nucleotide sugar biosynthesis > UDP-N-acetylglucosamine biosynthesis > de novo biosynthesis > glutamine:fructose-6-phosphate amidotransferase (4); Carbohydrate metabolism > nucleotide sugar biosynthesis > UDP-N-acetylglucosamine biosynthesis > de novo biosynthesis > glucosamine 6-phosphate N-acetyltransferase (4); Carbohydrate metabolism > nucleotide sugar biosynthesis > UDP-N-acetylglucosamine biosynthesis > de novo biosynthesis > N-acetylglucosamine-phosphate mutase (2); Carbohydrate metabolism > nucleotide sugar biosynthesis > UDP-N-acetylglucosamine biosynthesis > de novo biosynthesis > UDP-N-acetylglucosamine pyrophosphorylase (4)

Carbohydrate metabolism > nucleotide sugar biosynthesis > UDP-N-acetylglucosamine biosynthesis > de novo biosynthesis > glutamine:fructose-6-phosphate amidotransferase (4):
- GWHGAZTO065502
- GWHGAZTO010310
- GWHGAZTO013549
- GWHGAZTO062527

Carbohydrate metabolism > nucleotide sugar biosynthesis > UDP-N-acetylglucosamine biosynthesis > de novo biosynthesis > glucosamine 6-phosphate N-acetyltransferase (4):
GWHGAZTO098470, GWHGAZTO052043, GWHGAZTO020447, GWHGAZTO072097

Carbohydrate metabolism > nucleotide sugar biosynthesis > UDP-N-acetylglucosamine biosynthesis > de novo biosynthesis > N-acetylglucosamine-phosphate mutase (2):
- GWHGAZTO042422
- GWHGAZTO090087

Carbohydrate metabolism > nucleotide sugar biosynthesis > UDP-N-acetylglucosamine biosynthesis > de novo biosynthesis > UDP-N-acetylglucosamine pyrophosphorylase (4):
- GWHGAZTO093903
- GWHGAZTO031404
- GWHGAZTO081088
- GWHGAZTO047165
